AMP biosynthesis via salvage pathway in Syphacia muris

Class: Purine metabolism. Proteins placed by automatic annotation (unreviewed entries).

Sub-pathway: AMP from adenine
Step 1 of 1: adenine phosphoribosyltransferase (EC 2.4.2.7). Genes: A0A0N5AX89
  AMP + diphosphate = 5-phospho-alpha-D-ribose 1-diphosphate + adenine [RHEA:16609]

Sub-pathway: AMP from adenosine
Step 1 of 1: adenosine kinase (EC 2.7.1.20). Genes: A0A0N5AAD8
  adenosine + ATP = AMP + ADP + H(+) [RHEA:20824]
